Chondroitin sulfate biosynthesis in Brachypodius melanocephalos

Class: Glycan metabolism. Proteins placed by automatic annotation (unreviewed entries).

Member: protein xylosyltransferase (EC 2.4.2.26). Genes: Xylt2 (BRAATR_R06483, A0A7K7ME09), Xylt1 (BRAATR_R03262, A0A7K7MQR1)
  L-seryl-[protein] + UDP-alpha-D-xylose = 3-O-(beta-D-xylosyl)-L-seryl-[protein] + UDP + H(+) [RHEA:50192]
